Organism: Listeria grayi DSM 20601. Proteins placed by automatic annotation (unreviewed entries).

Sub-pathway: ppGpp from GTP
Step 1 of 2: GTP diphosphokinase (EC 2.7.6.5). Genes: relA (HMPREF0556_12270, D7UZ18)
  GTP + ATP = guanosine 3'-diphosphate 5'-triphosphate + AMP [RHEA:22088]

Not placed at a step:
Other members. Genes: ywaC (HMPREF0556_10928, D7UXG7), relA (HMPREF0556_11877, D7V0W0)

Pathway: ppGpp biosynthesis (purine metabolism) in Listeria grayi DSM 20601.
